L-valine degradation in Streptomyces luteolifulvus

Class: Amino-acid degradation. Proteins placed by automatic annotation (unreviewed entries).

Member: valine dehydrogenase (NAD(+)) (EC 1.4.1.23). Genes: F7R91_05115 (A0A6H9V5J9)
  L-valine + NAD(+) + H2O = 3-methyl-2-oxobutanoate + NH4(+) + NADH + H(+) [RHEA:30763]
